Sulfate assimilation in Frieseomelitta varia

Class: Sulfur metabolism. Proteins placed by automatic annotation (unreviewed entries).

Member: sulfate adenylyltransferase (EC 2.7.7.4). Genes: E2986_02007 (A0A833RLX9), E2986_08150 (A0A833RW70)
  sulfate + ATP + H(+) = adenosine 5'-phosphosulfate + diphosphate [RHEA:18133]
